Proline degradation in Desulfobacula toluolica Tol2

Genome GCF_000307105.1 (Thermodesulfobacteriota); 2 of 2 orthologous groups present.

- AdhE, Succinate-semialdehyde dehydrogenase (COG1012; EC 1.2.1.16): TOL2_RS13295 (WP_014957943.1, 541 aa)
  (1) succinate semialdehyde + NADP(+) + H2O = succinate + NADPH + 2 H(+). (2) succinate semialdehyde + NAD(+) + H2O = succinate + NADH + 2 H(+)
- PutA, Proline dehydrogenase (COG0506; EC 1.5.5.2): TOL2_RS01825 (WP_014955853.1, 303 aa)
  L-proline + a quinone = (S)-1-pyrroline-5-carboxylate + a quinol + H(+)
